Carbohydrate-active enzymes of one genome, by CAZy family (locus or protein name [GenBank protein]).
Glycoside Hydrolases (GH) in 40 proteins; GlycosylTransferases (GT) in 44 proteins; Carbohydrate Esterases (CE) in 4 proteins; Carbohydrate-Binding Modules (CBM) in 8 proteins

GH2
  GCM10025872_36580 [BDZ60001.1]
GH3
  GCM10025872_11620 [BDZ57505.1]
  GCM10025872_21790 [BDZ58522.1]
  GCM10025872_28190 (fragment) [BDZ59162.1]
GH4
  GCM10025872_32180 [BDZ59561.1]
GH5
  GCM10025872_00750 [BDZ56418.1]
GH13
  GCM10025872_31690 [BDZ59512.1]
  GCM10025872_09470 [BDZ57290.1]
  GCM10025872_09480 (GlgE) [BDZ57291.1]
  GCM10025872_10540 (fragment) [BDZ57397.1]
  GCM10025872_24650 [BDZ58808.1]
  GCM10025872_31120 (fragment) [BDZ59455.1]
  GCM10025872_31110 (fragment) [BDZ59454.1]
  GCM10025872_17630 (fragment) [BDZ58106.1]
  GCM10025872_09550 (fragment) [BDZ57298.1]
GH15
  GCM10025872_33760 [BDZ59719.1]
  GCM10025872_18320 [BDZ58175.1]
GH18
  GCM10025872_05610 [BDZ56904.1]
GH20
  GCM10025872_31750 (fragment) [BDZ59518.1]
  GCM10025872_17670 [BDZ58110.1]
GH25
  GCM10025872_02040 [BDZ56547.1]
GH32
  GCM10025872_32410 (fragment) [BDZ59584.1]
  GCM10025872_32400 (fragment) [BDZ59583.1]
GH35
  GCM10025872_17840 (fragment) [BDZ58127.1]
GH36
  GCM10025872_04810 [BDZ56824.1]
GH38
  GCM10025872_00820 [BDZ56425.1]
GH77
  GCM10025872_10580 [BDZ57401.1]
GH92
  GCM10025872_00810 [BDZ56424.1]
GH178
  GCM10025872_34170 [BDZ59760.1]
GH184
  GCM10025872_07540 [BDZ57097.1]
GHnc
  GCM10025872_31020 [BDZ59445.1]
  GCM10025872_29830 [BDZ59326.1]
  GCM10025872_11920 [BDZ57535.1]
GHnc+CBM50
  GCM10025872_36710 [BDZ60014.1]
GT1
  GCM10025872_37260 (fragment) [BDZ60069.1]
GT2
  GCM10025872_01120 [BDZ56455.1]
  GCM10025872_10460 [BDZ57389.1]
  GCM10025872_27040 [BDZ59047.1]
  GCM10025872_25410 [BDZ58884.1]
  GCM10025872_27310 [BDZ59074.1]
  GCM10025872_22030 [BDZ58546.1]
  GCM10025872_37610 (fragment) [BDZ60104.1]
  GCM10025872_10410 [BDZ57384.1]
  GCM10025872_25570 [BDZ58900.1]
  GCM10025872_16140 [BDZ57957.1]
  GCM10025872_10440 [BDZ57387.1]
  GCM10025872_20430 [BDZ58386.1]
  GCM10025872_27110 (fragment) [BDZ59054.1]
  GCM10025872_10430 [BDZ57386.1]
  GCM10025872_25780 [BDZ58921.1]
GT4
  GCM10025872_19750 (fragment) [BDZ58318.1]
  GCM10025872_08600 [BDZ57203.1]
  GCM10025872_31370 (MshA) [BDZ59480.1]
  GCM10025872_27030 [BDZ59046.1]
  GCM10025872_18590 [BDZ58202.1]
  GCM10025872_26810 (fragment) [BDZ59024.1]
  GCM10025872_34190 [BDZ59762.1]
  GCM10025872_27840 (fragment) [BDZ59127.1]
  GCM10025872_20850 (fragment) [BDZ58428.1]
  GCM10025872_17780 [BDZ58121.1]
  GCM10025872_17460 [BDZ58089.1]
  GCM10025872_20400 [BDZ58383.1]
  GCM10025872_27850 (fragment) [BDZ59128.1]
  GCM10025872_18560 (fragment) [BDZ58199.1]
  GCM10025872_27010 [BDZ59044.1]
  GCM10025872_18550 (fragment) [BDZ58198.1]
GT11
  GCM10025872_27090 (fragment) [BDZ59052.1]
GT20
  GCM10025872_31080 (OtsA) [BDZ59451.1]
GT28
  GCM10025872_12690 (MurG) (fragment) [BDZ57612.1]
GT35
  GCM10025872_09510 [BDZ57294.1]
GT39
  GCM10025872_30000 [BDZ59343.1]
GT51
  GCM10025872_01940 (fragment) [BDZ56537.1]
  GCM10025872_01950 (fragment) [BDZ56538.1]
  GCM10025872_35580 [BDZ59901.1]
GT87
  GCM10025872_37640 [BDZ60107.1]
GT119
  GCM10025872_36360 [BDZ59979.1]
  GCM10025872_12680 [BDZ57611.1]
GTnc
  GCM10025872_20460 [BDZ58389.1]
CE4
  GCM10025872_33870 [BDZ59730.1]
CE9
  GCM10025872_04280 (fragment) [BDZ56771.1]
CE14
  GCM10025872_07390 (MshB) [BDZ57082.1]
  GCM10025872_28380 (McA) [BDZ59181.1]
CBM48+GH13
  GCM10025872_17620 (fragment) [BDZ58105.1]
  GCM10025872_31680 [BDZ59511.1]
  GCM10025872_09560 (fragment) [BDZ57299.1]
  GCM10025872_31890 (Glgb_2) [BDZ59532.1]
  GCM10025872_09450 (Glgb_1) [BDZ57288.1]
CBM50
  GCM10025872_25010 [BDZ58844.1]
CBM50+CBM50+GH23
  GCM10025872_14290 [BDZ57772.1]

Together, these records describe Barrientosiimonas endolithica NBRC 110608.